Type IVB secretion/DNA transfer system in Roseobacter litoralis Och 149

Genome GCF_000154785.2 (Alphaproteobacteria); 1 of 7 orthologous groups present.

- DotG, Type IVB secretion/DNA transfer system protein DotG/IcmE, contains pentapeptide repeats (COG1357): RLO149_RS13950 (WP_013962741.1, 658 aa)
Not found in this genome: DotC (COG6034), DotD (COG6035), DotE (COG6036), DotF (COG6037), DotH (COG6038), DotN (COG6039)
